# Valine, leucine and isoleucine biosynthesis - Camelus dromedarius (Arabian camel)
KEGG pathway cdk00290
Organism: Camelus dromedarius (Arabian camel) (Eukaryotes > Animals > Mammals > Artiodactyla)
Derived from the reference map by orthology, which does not show that the pathway is active here.
Class: Metabolism > Amino acid metabolism

Reactions:
  3-Methyl-2-oxobutanoic acid => L-Valine. L-Valine + 2-Oxoglutarate <=> 3-Methyl-2-oxobutanoic acid + L-Glutamate (R01214, EC 2.6.1.42). Catalysed by branched-chain amino acid aminotransferase: BCAT1 (105100061), BCAT2 (105102896).
  (S)-3-Methyl-2-oxopentanoic acid => L-Isoleucine. L-Isoleucine + 2-Oxoglutarate <=> (S)-3-Methyl-2-oxopentanoic acid + L-Glutamate (R02199, EC 2.6.1.42). Catalysed by branched-chain amino acid aminotransferase: BCAT1, BCAT2.
  L-Threonine => 2-Oxobutanoate. L-Threonine <=> 2-Oxobutanoate + Ammonia (R00996, EC 4.3.1.19). Catalysed by L-serine/L-threonine ammonia-lyase: SDSL (105104927), SDS (105104928).
  L-Leucine <=> 4-Methyl-2-oxopentanoate. L-Leucine + 2-Oxoglutarate <=> 4-Methyl-2-oxopentanoate + L-Glutamate (R01090, EC 2.6.1.42). Catalysed by branched-chain amino acid aminotransferase: BCAT1, BCAT2.
